Transport, Outer Membrane in Dethiosulfovibrio salsuginis USBA 82
Subsystem of EMBL GEMs Dethiosulfovibrio salsuginis USBA 82, a genome-scale metabolic model of Dethiosulfovibrio salsuginis USBA 82. It holds 12 reactions and 4 genes.
The model file names no subsystems; reactions are grouped by the subsystem or pathway that their identifiers have in BiGG, VMH, KEGG or MetaCyc, so a group may be only a fragment of its pathway.

reaction | equation | compartment | EC | gene rule | PMID
3-methylbutanoic acid transport via diffusion (extracellular to periplasm) | 3-Methylbutanoic acid [extracellular space] <-> 3-Methylbutanoic acid [periplasm] | several | - | WP_085544558.1 | -
4-Hydroxybenzoate transport (extracellular) | 4-Hydroxybenzoate [extracellular space] <-> 4-Hydroxybenzoate [periplasm] | several | - | WP_085544558.1 | -
Fe-enterobactin transport via ton system (extracellular) | Fe-enterobactin [extracellular space] + H+ [periplasm] -> H+ [cytosol] + Fe-enterobactin [periplasm] | several | - | - | -
Guanine transport via diffusion (extracellular to periplasm) | Guanine [extracellular space] <-> Guanine [periplasm] | several | - | WP_085544558.1 | -
4-hydroxyphenylacetate transport via diffusion (extracellular to periplasm) | 4-Hydroxyphenylacetate [extracellular space] <-> 4-Hydroxyphenylacetate [periplasm] | several | - | - | -
KDO(2)-lipid IV A transport via vector (periplasm to extracellular) | KDO(2)-lipid IV(A) [periplasm] -> KDO(2)-lipid IV(A) [extracellular space] | several | - | - | -
Protoheme transport irreversible out via diffusion (periplasm to extracellular) | Protoheme [periplasm] -> Protoheme [extracellular space] | several | - | - | -
Toluene  outer membrane porin transport | Toluene [extracellular space] <-> Toluene [periplasm] | several | - | WP_085544558.1 | -
Novobiocin transport via diffusion (extracellular to periplasm) | Novobiocin [extracellular space] <-> Novobiocin [periplasm] | several | - | none (spontaneous) | -
Novobiocin transport via TolC system | H+ [periplasm] + Novobiocin [periplasm] -> H+ [cytosol] + Novobiocin [extracellular space] | several | - | WP_085543887.1 and WP_085543888.1 and WP_085544961.1 | -
Rifampin transport via diffusion (extracellular to periplasm) | Rifampin [extracellular space] <-> Rifampin [periplasm] | several | - | none (spontaneous) | -
Rifampin transport via TolC system | H+ [periplasm] + Rifampin [periplasm] -> H+ [cytosol] + Rifampin [extracellular space] | several | - | WP_085543887.1 and WP_085543888.1 and WP_085544961.1 | -

Genes: WP_085544558.1, WP_085543887.1, WP_085543888.1, WP_085544961.1